Organism: Oidiodendron maius Zn. Proteins placed by automatic annotation (unreviewed entries).

Sub-pathway: (S)-malate from isocitrate
Step 2 of 2: malate synthase (EC 2.3.3.9). Genes: OIDMADRAFT_196091 (A0A0C3H0G3)
  glyoxylate + acetyl-CoA + H2O = (S)-malate + CoA + H(+) [RHEA:18181]

Pathway: glyoxylate cycle (carbohydrate metabolism) in Oidiodendron maius Zn.
